methylglyoxal degradation IX

Organism: Saccharum spontaneum
Source: WildsugarcaneCyc enzyme list, placed on PMN pathways by enzyme name (computationally predicted pathway/genome database)

Identifier: PWY-8458
Pathway class: Methylglyoxal Detoxification
Linked pathways: methylglyoxal -> L-threonine degradation III (to methylglyoxal)
Evidence in the reference record: experimental

Steps:
1. (R)-lactate + H+ => methylglyoxal + H2O (EC 4.2.1.130; GLYOXIII-RXN)
   enzyme: glyoxalase, encoded by SSPON.03G0024070-1A, SSPON.03G0024070-1P, SSPON.06G0016210-3D, SSPON.03G0037120-1B, SSPON.03G0037130-1B, SSPON.06G0004910-1A, SSPON.03G0024070-2C, SSPON.06G0016210-1A, SSPON.08G0007950-1A, SSPON.06G0004910-2B, SSPON.08G0007950-2B, SSPON.06G0016210-2C, SSPON.08G0007950-3C, SSPON.03G0037120-2D, SSPON.03G0037130-2D, SSPON.06G0004910-4D, SSPON.08G0007950-4D

Genes (17): SSPON.03G0024070-1A, SSPON.03G0024070-1P, SSPON.06G0016210-3D, SSPON.03G0037120-1B, SSPON.03G0037130-1B, SSPON.06G0004910-1A, SSPON.03G0024070-2C, SSPON.06G0016210-1A, SSPON.08G0007950-1A, SSPON.06G0004910-2B, SSPON.08G0007950-2B, SSPON.06G0016210-2C, SSPON.08G0007950-3C, SSPON.03G0037120-2D, SSPON.03G0037130-2D, SSPON.06G0004910-4D, SSPON.08G0007950-4D
